A KEGG organism pathway
Organism: Paenibacillus tritici (Prokaryotes > Bacteria > Bacilli > Paenibacillus)
Derived from the reference map by orthology, which does not show that the pathway is active here.

Genes:
- KDC22_00050: 16S ribosomal RNA [K01977]
- KDC22_00380: 16S ribosomal RNA [K01977]
- KDC22_00655: 16S ribosomal RNA [K01977]
- KDC22_03215: 16S ribosomal RNA [K01977]
- KDC22_04145: 16S ribosomal RNA [K01977]
- KDC22_26115: 16S ribosomal RNA [K01977]
- KDC22_28045: 16S ribosomal RNA [K01977]
- KDC22_28425: 16S ribosomal RNA [K01977]
- KDC22_29545: 16S ribosomal RNA [K01977]
- KDC22_29970: 16S ribosomal RNA [K01977]
- KDC22_00055: 23S ribosomal RNA [K01980]
- KDC22_00385: 23S ribosomal RNA [K01980]
- KDC22_00675: 23S ribosomal RNA [K01980]
- KDC22_03220: 23S ribosomal RNA [K01980]
- KDC22_04150: 23S ribosomal RNA [K01980]
- KDC22_26110: 23S ribosomal RNA [K01980]
- KDC22_28040: 23S ribosomal RNA [K01980]
- KDC22_28420: 23S ribosomal RNA [K01980]
- KDC22_29525: 23S ribosomal RNA [K01980]
- KDC22_29960: 23S ribosomal RNA [K01980]
- rrf (KDC22_00060): 5S ribosomal RNA [K01985]
- rrf (KDC22_00390): 5S ribosomal RNA [K01985]
- rrf (KDC22_00660): 5S ribosomal RNA [K01985]
- rrf (KDC22_03225): 5S ribosomal RNA [K01985]
- rrf (KDC22_04155): 5S ribosomal RNA [K01985]
- rrf (KDC22_26105): 5S ribosomal RNA [K01985]
- rrf (KDC22_28035): 5S ribosomal RNA [K01985]
- rrf (KDC22_29520): 5S ribosomal RNA [K01985]
- rrf (KDC22_29540): 5S ribosomal RNA [K01985]
- rrf (KDC22_29955): 5S ribosomal RNA [K01985]
- rpsA (KDC22_20995): 30S ribosomal protein S1 [K02945]
- rpsB (KDC22_19390): 30S ribosomal protein S2 [K02967]
- rpsC (KDC22_29730): 30S ribosomal protein S3 [K02982]
- rpsD (KDC22_13490): 30S ribosomal protein S4 [K02986]
- rpsE (KDC22_29675): 30S ribosomal protein S5 [K02988]
- KDC22_33140: 30S ribosomal protein S6 [K02990]
- rpsG (KDC22_29795): 30S ribosomal protein S7 [K02992]
- rpsH (KDC22_29690): 30S ribosomal protein S8 [K02994]
- rpsI (KDC22_29600): 30S ribosomal protein S9 [K02996]
- rpsJ (KDC22_29765): 30S ribosomal protein S10 [K02946]
- rpsK (KDC22_29625): 30S ribosomal protein S11 [K02948]
- rpsL (KDC22_29800): 30S ribosomal protein S12 [K02950]
- rpsM (KDC22_29630): 30S ribosomal protein S13 [K02952]
- rpsN (KDC22_10910): 30S ribosomal protein S14 [K02954]
- KDC22_29695: type Z 30S ribosomal protein S14 [K02954]
- rpsO (KDC22_19295): 30S ribosomal protein S15 [K02956]
- rpsP (KDC22_19715): 30S ribosomal protein S16 [K02959]
- rpsQ (KDC22_29715): 30S ribosomal protein S17 [K02961]
- rpsR (KDC22_33130): 30S ribosomal protein S18 [K02963]
- rpsS (KDC22_29740): 30S ribosomal protein S19 [K02965]
- rpsT (KDC22_25385): 30S ribosomal protein S20 [K02968]
- rpsU (KDC22_25210): 30S ribosomal protein S21 [K02970]
- rplA (KDC22_29835): 50S ribosomal protein L1 [K02863]
- rplB (KDC22_29745): 50S ribosomal protein L2 [K02886]
- rplC (KDC22_29760): 50S ribosomal protein L3 [K02906]
- rplD (KDC22_29755): 50S ribosomal protein L4 [K02926]
- rplE (KDC22_29700): 50S ribosomal protein L5 [K02931]
- rplF (KDC22_29685): 50S ribosomal protein L6 [K02933]
- KDC22_29805: ribosomal L7Ae/L30e/S12e/Gadd45 family protein [K07590]
- rplI (KDC22_33085): 50S ribosomal protein L9 [K02939]
- KDC22_29830: 50S ribosomal protein L10 [K02864]
- rplK (KDC22_29840): 50S ribosomal protein L11 [K02867]
- rplL (KDC22_29825): 50S ribosomal protein L7/L12 [K02935]
- rplM (KDC22_29605): 50S ribosomal protein L13 [K02871]
- rplN (KDC22_29710): 50S ribosomal protein L14 [K02874]
- rplO (KDC22_29665): 50S ribosomal protein L15 [K02876]
- rplP (KDC22_29725): 50S ribosomal protein L16 [K02878]
- rplQ (KDC22_29615): 50S ribosomal protein L17 [K02879]
- rplR (KDC22_29680): 50S ribosomal protein L18 [K02881]
- rplS (KDC22_19670): 50S ribosomal protein L19 [K02884]
- rplT (KDC22_06515): 50S ribosomal protein L20 [K02887]
- rplU (KDC22_26185): 50S ribosomal protein L21 [K02888]
- rplV (KDC22_29735): 50S ribosomal protein L22 [K02890]
- rplW (KDC22_29750): 50S ribosomal protein L23 [K02892]
- rplX (KDC22_29705): 50S ribosomal protein L24 [K02895]
- KDC22_01780: 50S ribosomal protein L25 [K02897]
- KDC22_20450: 50S ribosomal protein L25 [K02897]
- rpmA (KDC22_26175): 50S ribosomal protein L27 [K02899]
- rpmB (KDC22_13710): 50S ribosomal protein L28 [K02902]
- rpmC (KDC22_29720): 50S ribosomal protein L29 [K02904]
- rpmD (KDC22_29670): 50S ribosomal protein L30 [K02907]
- rpmE (KDC22_00615): 50S ribosomal protein L31 [K02909]
- KDC22_31645: type B 50S ribosomal protein L31 [K02909]
- rpmF (KDC22_15235): 50S ribosomal protein L32 [K02911]
- rpmG (KDC22_10885): 50S ribosomal protein L33 [K02913]
- rpmG (KDC22_29855): 50S ribosomal protein L33 [K02913]
- rpmH (KDC22_33230): 50S ribosomal protein L34 [K02914]
- rpmI (KDC22_06510): 50S ribosomal protein L35 [K02916]
- rpmJ (KDC22_29635): 50S ribosomal protein L36 [K02919]

Name of this pathway: Ribosome - Paenibacillus tritici
KEGG pathway ptri03010
Class: Genetic Information Processing > Translation
